DTTP biosynthesis in Arthrobacter ulcerisalmonis

Class: Pyrimidine metabolism. Proteins placed by automatic annotation (unreviewed entries).

Member: thymidylate synthase (EC 2.1.1.45). Genes: thyA (PSET11_01111, A0A3P5WN50)
  dUMP + (6R)-5,10-methylene-5,6,7,8-tetrahydrofolate = 7,8-dihydrofolate + dTMP [RHEA:12104]
